Pathway: Various types of N-glycan biosynthesis - Perca fluviatilis (European perch)
KEGG pathway pflt00513
Organism: Perca fluviatilis (European perch) (Eukaryotes > Animals > Fishes > other Teleostei)
Genes are placed on KEGG's reference pathway by orthology. The organism may not use every step.
Only part of this genome's gene assignments is listed here.
Class: Metabolism > Glycan biosynthesis and metabolism

Reactions
- (Glc)3 (GlcNAc)2 (Man)9 (PP-Dol)1 + Protein asparagine => Dolichyl diphosphate + (Glc)3 (GlcNAc)2 (Man)9 (Asn)1. Protein asparagine + G00008 <=> Dolichyl diphosphate + G00009 (R05976, EC 2.4.99.18). Catalysed by dolichyl-diphosphooligosaccharide---protein glycosyltransferase subunit 4: ost4 (120546278); dolichyl-diphosphooligosaccharide---protein glycosyltransferase: stt3a (120543990), stt3b (120571146); dolichyl-diphosphooligosaccharide---protein glycosyltransferase subunit 1 (ribophorin I): rpn1 (120556723); dolichyl-diphosphooligosaccharide---protein glycosyltransferase subunit 2 (ribophorin II): rpn2 (120557208); dolichyl-diphosphooligosaccharide---protein glycosyltransferase subunit DAD1/OST2: dad1 (120568846); dolichyl-diphosphooligosaccharide---protein glycosyltransferase subunit DDOST/WBP1: ddost (120558441); dolichyl-diphosphooligosaccharide---protein glycosyltransferase subunit MAGT1/TUSC3: tusc3 (120559782), 120566907; oligosaccharyltransferase complex subunit OSTC: ostc (120573232); transmembrane protein 258: tmem258 (120564523); dolichyl-diphosphooligosaccharide--protein glycosyltransferase subunit KCP2: krtcap2 (120562070).
- (GlcNAc)2 (Man)8 (Asn)1 => (GlcNAc)2 (Man)5 (Asn)1. G10694 + 3 H2O <=> G00012 + 3 D-Mannose (R12479, EC 3.2.1.113). Catalysed by mannosyl-oligosaccharide alpha-1,2-mannosidase: man1a1 (120546580), 120563126, man1a2 (120569770).
- (GlcNAc)2 (Man)5 (Asn)1 => (GlcNAc)3 (Man)5 (Asn)1. UDP-N-acetyl-D-glucosamine + G00012 <=> UDP + G00013 (R05983, EC 2.4.1.101). Catalysed by alpha-1,3-mannosyl-glycoprotein beta-1,2-N-acetylglucosaminyltransferase: mgat1a (120563045).
- (GlcNAc)3 (Man)5 (Asn)1 => (GlcNAc)3 (Man)3 (Asn)1. G00013 + 2 H2O <=> G00014 + 2 alpha-D-Mannose (R05984, EC 3.2.1.114). Catalysed by alpha-mannosidase II: man2a2 (120564340).
- (GlcNAc)3 (Man)3 (Asn)1 => (GlcNAc)4 (Man)3 (Asn)1. UDP-N-acetyl-D-glucosamine + G00014 <=> UDP + G00015 (R05985, EC 2.4.1.143). Catalysed by alpha-1,6-mannosyl-glycoprotein beta-1,2-N-acetylglucosaminyltransferase: mgat2 (120547087).
- (GlcNAc)4 (Man)3 (Asn)1 => Core fucose. GDP-L-fucose + G00015 <=> GDP + Core fucose (R05988, EC 2.4.1.68). Catalysed by glycoprotein 6-alpha-L-fucosyltransferase: fut8b (120546733).
- Core fucose => (Gal)2 (GlcNAc)4 (LFuc)1 (Man)3 (Asn)1. 2 UDP-D-galactose + Core fucose <=> 2 UDP + G00017 (R05989, EC 2.4.1.38). Catalysed by beta-1,4-galactosyltransferase 2: b4galt2 (120567787); beta-1,4-galactosyltransferase 3: si:dkey-199f5.8 (120562108).
- (GlcNAc)3 (Man)3 (Asn)1 => (GlcNAc)3 (LFuc)1 (Man)3 (Asn)1. GDP-L-fucose + G00014 <=> GDP + G10770 (R09319, EC 2.4.1.68). Catalysed by glycoprotein 6-alpha-L-fucosyltransferase: fut8b.
- GDP-D-mannose + G00003 <=> GDP + G00004 (R05973, EC 2.4.1.132). Catalysed by alpha-1,3/alpha-1,6-mannosyltransferase: alg2 (120562141).
- UDP-N-acetyl-D-glucosamine + G00015 <=> UDP + G00020 (R05987, EC 2.4.1.145). Catalysed by alpha-1,3-mannosylglycoprotein beta-1,4-N-acetylglucosaminyltransferase A/B: mgat4a (120569674).
- G00005 + GDP-D-mannose <=> G10526 + GDP (R06127, EC 2.4.1.131). Catalysed by alpha-1,2-mannosyltransferase: alg11 (120554291).
- G10526 + GDP-D-mannose <=> G00006 + GDP (R06128, EC 2.4.1.131). Catalysed by alpha-1,2-mannosyltransferase: alg11.
- GDP-D-mannose + G00004 <=> GDP + G00005 (R06238, EC 2.4.1.257). Catalysed by alpha-1,3/alpha-1,6-mannosyltransferase: alg2.
- Dolichyl phosphate D-mannose + G00006 <=> Dolichyl phosphate + G10595 (R06258, EC 2.4.1.258). Catalysed by alpha-1,3-mannosyltransferase: alg3 (120568542).
- Dolichyl phosphate D-mannose + G10596 <=> Dolichyl phosphate + G10597 (R06260, EC 2.4.1.260). Catalysed by alpha-1,6-mannosyltransferase: alg12 (120553068).
- Dolichyl phosphate D-mannose + G10597 <=> Dolichyl phosphate + G00007 (R06261, EC 2.4.1.261). Catalysed by alpha-1,2-mannosyltransferase: alg9 (120543814).

Interactions and regulation (reference wiring, genes placed by orthology)
- man1a1/man1a2/120563126 [MAN1A_C] is linked to mgat1a (relation type not given).
- mgat1a is linked to man2a2 (relation type not given).
- man2a2 is linked to mgat2 (relation type not given).

Other genes on the map
- mgat4c (120563390): alpha-1,3-mannosylglycoprotein beta-1,4-N-acetylglucosaminyltransferase C [K13748; EC 2.4.1.201, 2.4.1.145]

Modules complete in this genome
- N-glycosylation by oligosaccharyltransferase (M00072)
